Organism: Oryza alta
Source: MapMan bin assignment (PLAZA 5.0)

Genes assigned to this bin (9):
GWHGAZTO083467, GWHGAZTO039607, GWHGAZTO017010, GWHGAZTO059280, GWHGAZTO006943, GWHGAZTO034559, GWHGAZTO068747, GWHGAZTO020508, GWHGAZTO088329

MapMan bin: Vesicle trafficking > post-Golgi trafficking > coat protein recruiting > ARF-GTPase activation > class III ARF-GAP protein
Identifier: 22.3.2.3.3
Parent bin: Vesicle trafficking > post-Golgi trafficking > coat protein recruiting > ARF-GTPase activation
